Organism: Aeromonas salmonicida subsp. pectinolytica 34mel. Proteins placed by automatic annotation (unreviewed entries).

Sub-pathway: D-ribose 5-phosphate from D-ribulose 5-phosphate (non-oxidative stage)
Step 1 of 1: ribose-5-phosphate isomerase (EC 5.3.1.6). Genes: rpiA (Asalp_30910, T0QWZ6)
  aldehydo-D-ribose 5-phosphate = D-ribulose 5-phosphate [RHEA:14657]

Sub-pathway: D-glyceraldehyde 3-phosphate and beta-D-fructose 6-phosphate from D-ribose 5-phosphate and D-xylulose 5-phosphate (non-oxidative stage)
Step 2 of 3: transaldolase (EC 2.2.1.2). Genes: tal (Asalp_35150, T0P9T7)
  D-sedoheptulose 7-phosphate + D-glyceraldehyde 3-phosphate = D-erythrose 4-phosphate + beta-D-fructose 6-phosphate [RHEA:17053]

Pathway: pentose phosphate pathway (carbohydrate degradation) in Aeromonas salmonicida subsp. pectinolytica 34mel.
